Organism: Aotus nancymaae. Proteins placed by automatic annotation (unreviewed entries).

Sub-pathway: myo-inositol from D-glucose 6-phosphate
Step 1 of 2: inositol-3-phosphate synthase (EC 5.5.1.4). Genes: ENSANAG00000030445.1 (A0A2K5DWW2), ENSANAG00000037789.1 (A0A2K5F654)
  D-glucose 6-phosphate = 1D-myo-inositol 3-phosphate [RHEA:10716]
Step 2 of 2: inositol-phosphate phosphatase (EC 3.1.3.25). Genes: ENSANAG00000024833.1 (A0A2K5CYS1), ENSANAG00000025004.1 (A0A2K5CZU2)
  a myo-inositol phosphate + H2O = myo-inositol + phosphate [RHEA:24056]
Step 2 of 2: inositol-phosphate phosphatase (EC 3.1.3.25). Genes: ENSANAG00000025833.1 (A0A2K5D4R3)
  a myo-inositol phosphate + H2O = myo-inositol + phosphate [RHEA:24056]
  1D-myo-inositol 3-phosphate + H2O = myo-inositol + phosphate [RHEA:30739]
  glycerol 2-phosphate + H2O = glycerol + phosphate [RHEA:13105]
  1D-myo-inositol 1-phosphate + H2O = myo-inositol + phosphate [RHEA:27670]
  1D-myo-inositol 6-phosphate + H2O = myo-inositol + phosphate [RHEA:44160]
  1D-myo-inositol 4-phosphate + H2O = myo-inositol + phosphate [RHEA:30735]
  adenosine 2'-phosphate + H2O = adenosine + phosphate [RHEA:37343]
  alpha-D-glucose 1-phosphate + H2O = D-glucose + phosphate [RHEA:19933]
  1D-myo-inositol 5-phosphate + H2O = myo-inositol + phosphate [RHEA:44156]
  1D-myo-inositol 2-phosphate + H2O = myo-inositol + phosphate [RHEA:44152]
Step 2 of 2: inositol-phosphate phosphatase (EC 3.1.3.25); D-galactose 1-phosphate phosphatase (EC 3.1.3.94). Genes: ENSANAG00000025004.1 (A0A2K5CZT3)
  a myo-inositol phosphate + H2O = myo-inositol + phosphate [RHEA:24056]
  adenosine 2'-phosphate + H2O = adenosine + phosphate [RHEA:37343]
  1D-myo-inositol 4-phosphate + H2O = myo-inositol + phosphate [RHEA:30735]
  1D-myo-inositol 1-phosphate + H2O = myo-inositol + phosphate [RHEA:27670]
  1D-myo-inositol 6-phosphate + H2O = myo-inositol + phosphate [RHEA:44160]
  glycerol 2-phosphate + H2O = glycerol + phosphate [RHEA:13105]
  1D-myo-inositol 2-phosphate + H2O = myo-inositol + phosphate [RHEA:44152]
  alpha-D-glucose 1-phosphate + H2O = D-glucose + phosphate [RHEA:19933]
  1D-myo-inositol 3-phosphate + H2O = myo-inositol + phosphate [RHEA:30739]
  1D-myo-inositol 5-phosphate + H2O = myo-inositol + phosphate [RHEA:44156]
  alpha-D-galactose 1-phosphate + H2O = D-galactose + phosphate [RHEA:29315]
  D-glucose 6-phosphate + H2O = D-glucose + phosphate [RHEA:16689]
  scyllo-inositol 1-phosphate + H2O = scyllo-inositol + phosphate [RHEA:82131]
  beta-D-fructose 1-phosphate + H2O = D-fructose + phosphate [RHEA:35603]
Step 2 of 2: inositol-phosphate phosphatase (EC 3.1.3.25). Genes: ENSANAG00000025833.1 (A0A2K5D4S9)
  a myo-inositol phosphate + H2O = myo-inositol + phosphate [RHEA:24056]
  1D-myo-inositol 2-phosphate + H2O = myo-inositol + phosphate [RHEA:44152]
  1D-myo-inositol 4-phosphate + H2O = myo-inositol + phosphate [RHEA:30735]
  1D-myo-inositol 1-phosphate + H2O = myo-inositol + phosphate [RHEA:27670]
  1D-myo-inositol 3-phosphate + H2O = myo-inositol + phosphate [RHEA:30739]
  adenosine 2'-phosphate + H2O = adenosine + phosphate [RHEA:37343]
  1D-myo-inositol 5-phosphate + H2O = myo-inositol + phosphate [RHEA:44156]
  alpha-D-glucose 1-phosphate + H2O = D-glucose + phosphate [RHEA:19933]
  1D-myo-inositol 6-phosphate + H2O = myo-inositol + phosphate [RHEA:44160]
  glycerol 2-phosphate + H2O = glycerol + phosphate [RHEA:13105]

Pathway: myo-inositol biosynthesis (polyol metabolism) in Aotus nancymaae.
